One subsystem of Path2Models BMID000000142656, a genome-scale metabolic model of Advenella kashmirensis (strain DSM 17095 / LMG 22695 / WT001): 19 reactions and 8 genes.
The model assigns no subsystems; reactions are grouped by the KEGG pathway of their KEGG reaction, so a group may be only a fragment of its pathway. Arrows are two-way because the pipeline did not curate directions.

1. 5,10-Methylenetetrahydrofolate:dUMP C-methyltransferase, EC 2.1.1.45
   (6R)-5,10-methylenetetrahydrofolate + dUMP <=> dTMP + dihydrofolate(2-)  (intracellular)
   Genes: TKWG_20475

2. 5,6,7,8-tetrahydrofolate:NAD+ oxidoreductase, EC 1.5.1.3
   H(+) + NADH(2-) + dihydrofolate(2-) <=> (6S)-5,6,7,8-tetrahydrofolate + NAD(+)  (intracellular)
   Genes: TKWG_20480

3. dihydrofolate:NAD+ oxidoreductase, EC 1.5.1.3
   H(+) + NADH(2-) + folate <=> dihydrofolate(2-) + NAD(+)  (intracellular)
   Genes: TKWG_20480

4. 5,6,7,8-tetrahydrofolate:NADP+ oxidoreductase, EC 1.5.1.3
   H(+) + dihydrofolate(2-) + NADPH <=> NADP(+) + (6S)-5,6,7,8-tetrahydrofolate  (intracellular)
   Genes: TKWG_20480

5. dihydrofolate:NADP+ oxidoreductase, EC 1.5.1.3
   H(+) + NADPH + folate <=> dihydrofolate(2-) + NADP(+)  (intracellular)
   Genes: TKWG_20480

6. 5-methyltetrahydrofolate:NADP+ oxidoreductase, EC 1.5.1.20, 1.7.99.5
   H(+) + (6R)-5,10-methylenetetrahydrofolate + NADPH <=> 5-methyltetrahydrofolate(2-) + NADP(+)  (intracellular)
   Genes: TKWG_03375

7. 5-methyltetrahydrofolate:NAD+ oxidoreductase, EC 1.5.1.20
   H(+) + NADH(2-) + (6R)-5,10-methylenetetrahydrofolate <=> 5-methyltetrahydrofolate(2-) + NAD(+)  (intracellular)
   Genes: TKWG_03375

8. 5-Methyltetrahydrofolate:L-homocysteine S-methyltransferase, EC 2.1.1.13, 2.1.1.14
   L-methionine zwitterion + (6S)-5,6,7,8-tetrahydrofolate <=> homocysteine zwitterion + 5-methyltetrahydrofolate(2-)  (intracellular)
   Genes: TKWG_21065

9. 5-methyltetrahydrofolate:ferredoxin oxidoreductase, EC 1.5.7.1
   2 H(+) + 2 reduced ferredoxin + (6R)-5,10-methylenetetrahydrofolate <=> 2 oxidized ferredoxin + 5-methyltetrahydrofolate(2-)  (intracellular)
   Genes: TKWG_03375

10. 5,6,7,8-tetrahydrofolate:NAD+ oxidoreductase, EC 1.5.1.3
   2 H(+) + 2 NADH(2-) + folate <=> (6S)-5,6,7,8-tetrahydrofolate + 2 NAD(+)  (intracellular)
   Genes: TKWG_20480

11. 5,10-methylenetetrahydrofolate:NAD+ oxidoreductase, EC 1.5.1.15, 1.5.1.5
   (6R)-5,10-methylenetetrahydrofolate + NAD(+) <=> NADH(2-) + (6R)-5,10-methenyltetrahydrofolate  (intracellular)
   Genes: TKWG_11475

12. 5,10-Methenyltetrahydrofolate 5-hydrolase (decyclizing), EC 3.5.4.9, 6.3.4.3
   H2O + (6R)-5,10-methenyltetrahydrofolate <=> H(+) + 10-formyltetrahydrofolate(2-)  (intracellular)
   Genes: TKWG_11475

13. 10-Formyltetrahydrofolate:5'-phosphoribosyl-5-amino-4-imidazolecarboxamide formyltransferase, EC 2.1.2.3
   10-formyltetrahydrofolate(2-) + 5-amino-1-(5-phospho-D-ribosyl)imidazole-4-carboxamide(2-) <=> 5-formamido-1-(5-phospho-D-ribosyl)imidazole-4-carboxamide(2-) + (6S)-5,6,7,8-tetrahydrofolate  (intracellular)
   Genes: TKWG_18325

14. 10-Formyltetrahydrofolate amidohydrolase, EC 3.5.1.10
   H2O + 10-formyltetrahydrofolate(2-) <=> H(+) + formate + (6S)-5,6,7,8-tetrahydrofolate  (intracellular)
   Genes: TKWG_07935

15. Formate:tetrahydrofolate ligase (ADP-forming), EC 3.5.4.9, 6.3.4.3
   ATP + formate + (6S)-5,6,7,8-tetrahydrofolate <=> 10-formyltetrahydrofolate(2-) + ADP + phosphate  (intracellular)
   Genes: TKWG_18325

16. 10-Formyltetrahydrofolate:5'-phosphoribosylglycinamide formyltransferase, EC 2.1.2.2
   H(+) + N(2)-formyl-N(1)-(5-phospho-D-ribosyl)glycinamide(2-) + (6S)-5,6,7,8-tetrahydrofolate <=> 10-formyltetrahydrofolate(2-) + N(1)-(5-phospho-D-ribosyl)glycinamide(1-)  (intracellular)
   Genes: TKWG_18325

17. 5,6,7,8-tetrahydrofolate:NADP+ oxidoreductase, EC 1.5.1.3
   2 H(+) + 2 NADPH + folate <=> 2 NADP(+) + (6S)-5,6,7,8-tetrahydrofolate  (intracellular)
   Genes: TKWG_20480

18. 5,10-methylenetetrahydrofolate:NADP+ oxidoreductase, EC 1.5.1.5
   (6R)-5,10-methylenetetrahydrofolate + NADP(+) <=> (6R)-5,10-methenyltetrahydrofolate + NADPH  (intracellular)
   Genes: TKWG_11475

19. 5-Formiminotetrahydrofolate:L-glutamate N-formiminotransferase, EC 2.1.2.5, 4.3.1.4
   L-glutamate + 5-formimidoyltetrahydrofolate(2-) <=> N-formimidoyl-L-glutamate(1-) + (6S)-5,6,7,8-tetrahydrofolate  (intracellular)
   Genes: TKWG_04680

Subsystem: One carbon pool by folate